Inorganic Ion Transport and Metabolism in Corynebacterium simulans PES1
Subsystem of EMBL GEMs Corynebacterium simulans PES1, a genome-scale metabolic model of Corynebacterium simulans PES1. It holds 36 reactions and 16 genes.
The model file names no subsystems; reactions are grouped by the subsystem or pathway that their identifiers have in BiGG, VMH, KEGG or MetaCyc, so a group may be only a fragment of its pathway.

- Enterochelin + 3 H2O → 3 2,3-dihydroxybenzoylserine + 3 H+ in the cytosol. Enterochelin Esterase (EC 3.1.1), encoded by WP_005325324.1 or WP_062035403.1.
- ATP [cytosol] + H2O [cytosol] + Fe-enterobactin [periplasm] → ADP [cytosol] + Fe-enterobactin [cytosol] + H+ [cytosol] + Phosphate [cytosol]. Fe-enterobactin transport via ABC system (periplasm) (EC 3.6.3.34), encoded by (WP_005325330.1 and WP_005325331.1 and WP_062035394.1 and WP_062035396.1) or (WP_005325331.1 and WP_062035394.1 and WP_062035396.1 and WP_062035398.1).
- Fe-enterobactin + 3 H2O → 3 2,3-dihydroxybenzoylserine + Fe3+ + 3 H+ in the cytosol. Enterochelin Esterase (Fe containing), encoded by WP_005325324.1 or WP_062035403.1.
- Enterochelin [periplasm] + H+ [periplasm] → H+ [cytosol] + Enterochelin [extracellular space]. Enterochelin transport (secretion periplasm), no gene assigned.
- ATP [cytosol] + H2O [cytosol] + Hg2+ [cytosol] → ADP [cytosol] + H+ [cytosol] + Phosphate [cytosol] + Hg2+ [periplasm]. Mercury (Hg+2) ABC transporter (periplasm), encoded by WP_062036593.1.
- Hg2+ [cytosol] + H+ [periplasm] → H+ [cytosol] + Hg2+ [periplasm]. Mercury (Hg+2) transport out via proton antiport (periplasm), encoded by WP_062035504.1.
- 2 Sodium [cytosol] + 3 H+ [periplasm] → 3 H+ [cytosol] + 2 Sodium [periplasm]. Sodium proton antiporter (H:NA is 1.5) (periplasm), no gene assigned.
- Ammonium [periplasm] ⇌ Ammonium [cytosol]. Ammonia reversible transport (periplasm), spontaneous (no gene).
- Nitric oxide [periplasm] ⇌ Nitric oxide [cytosol]. NO transport (diffusion), spontaneous (no gene).
- O2 [periplasm] ⇌ O2 [cytosol]. O2 transport via diffusion (periplasm), spontaneous (no gene).
- ATP [cytosol] + H2O [cytosol] + Phosphate [periplasm] → ADP [cytosol] + H+ [cytosol] + 2 Phosphate [cytosol]. Phosphate transport via ABC system (uptake, periplasm) (EC 3.6.3.27), no gene assigned.
- ATP [cytosol] + H2O [cytosol] + Salmochelin-S4-Fe-III [periplasm] → ADP [cytosol] + H+ [cytosol] + Phosphate [cytosol] + Salmochelin-S4-Fe-III [cytosol]. Salmochelin S4 Fe III transport via ABC system periplasm, encoded by (WP_005325330.1 and WP_005325331.1 and WP_062035394.1 and WP_062035396.1) or (WP_005325331.1 and WP_062035394.1 and WP_062035396.1 and WP_062035398.1).
- Reduced FMN + 2 Salmochelin-S4-Fe-III → 2 Fe2+ + FMN + 2 H+ + 2 Salmochelin-S4 in the cytosol. Salmochelin S4 Fe III reduction Fe III unloading, no gene assigned.
- Fe2+ [cytosol] + H+ [periplasm] → H+ [cytosol] + Fe2+ [periplasm]. Iron (Fe+2) transport out via proton antiport (periplasm), encoded by WP_062035504.1.
- ATP [cytosol] + H2O [cytosol] + Fe2+ [periplasm] → ADP [cytosol] + Fe2+ [cytosol] + H+ [cytosol] + Phosphate [cytosol]. Iron (II) transport via ABC system (periplasm), encoded by ychF or obgE or WP_062037191.1.
- Fe2+ [periplasm] → Fe2+ [cytosol]. Iron (+2) transport in via permease (no H+), encoded by WP_062035481.1.
- 4 Fe2+ + 4 H+ + O2 → 4 Fe3+ + 2 H2O in the periplasm. Ferroxidase (EC 1.16.3.1), encoded by WP_062035538.1.
- H+ [periplasm] + Salmochelin-S4 [periplasm] → H+ [cytosol] + Salmochelin-S4 [extracellular space]. Salmochelin S4 transport secretion periplasm, no gene assigned.
- ATP [cytosol] + Cadmium [cytosol] + H2O [cytosol] → ADP [cytosol] + H+ [cytosol] + Phosphate [cytosol] + Cadmium [periplasm]. Cadmium (Cd+2) ABC transporter (periplasm) (EC 3.6.3.46), encoded by WP_062036593.1.
- Cadmium [periplasm] → Cadmium [cytosol]. Cadmium (+2) transport in via permease (no H+), encoded by WP_062035481.1.
- Cadmium [cytosol] + H+ [periplasm] → H+ [cytosol] + Cadmium [periplasm]. Cadmium (Cd+2) transport out via proton antiport (periplasm), encoded by WP_005328806.1 or WP_062035504.1.
- ATP [cytosol] + Co2+ [cytosol] + H2O [cytosol] → ADP [cytosol] + H+ [cytosol] + Phosphate [cytosol] + Co2+ [periplasm]. Cobalt (Co+2) ABC transporter (periplasm), encoded by WP_062036593.1.
- Co2+ [periplasm] → Co2+ [cytosol]. Cobalt transport in via permease (no H+), encoded by WP_062035481.1.
- Co2+ [cytosol] + H+ [periplasm] → H+ [cytosol] + Co2+ [periplasm]. Cobalt (Co+2) transport out via proton antiport (periplasm), encoded by WP_005328806.1 or WP_062035504.1.
- ATP [cytosol] + Cu2+ [cytosol] + H2O [cytosol] → ADP [cytosol] + H+ [cytosol] + Phosphate [cytosol] + Cu2+ [periplasm]. Copper (Cu+2) ABC transporter (periplasm) (EC 3.6.3.4), encoded by WP_062036593.1.
- Cu2+ [periplasm] → Cu2+ [cytosol]. Copper transport in via permease (no H+), encoded by WP_062035481.1.
- Mn2+ [cytosol] + H+ [periplasm] → H+ [cytosol] + Mn2+ [periplasm]. Manganese (Mn+2) transport out via proton antiport (periplasm), encoded by WP_005328806.1 or WP_062035504.1.
- Mn2+ [periplasm] → Mn2+ [cytosol]. Manganese transport in via permease (no H+), encoded by WP_062035481.1.
- ATP [cytosol] + H2O [cytosol] + Nickel [cytosol] → ADP [cytosol] + H+ [cytosol] + Phosphate [cytosol] + Nickel [periplasm]. Nickle (Ni+2) ABC transporter (periplasm) (EC 3.6.3.24), encoded by WP_062036593.1.
- Nickel [periplasm] → Nickel [cytosol]. Nickel (+2) transport in via permease (no H+), no gene assigned.
- Nickel [cytosol] + H+ [periplasm] → H+ [cytosol] + Nickel [periplasm]. Nickle (Ni+2) transport out via proton antiport (periplasm), encoded by WP_005328806.1 or WP_062035504.1.
- H+ [periplasm] + Nitrite [periplasm] ⇌ H+ [cytosol] + Nitrite [cytosol]. Nitrite transport in via proton symport, reversible (periplasm), encoded by WP_062035330.1.
- Nitrite [cytosol] + Nitrate [periplasm] → Nitrate [cytosol] + Nitrite [periplasm]. Nitrate transport in via nitrite antiport (periplasm), encoded by WP_062035330.1.
- ATP [cytosol] + H2O [cytosol] + Zinc [cytosol] → ADP [cytosol] + H+ [cytosol] + Phosphate [cytosol] + Zinc [periplasm]. Zinc (Zn+2) ABC transporter, efflux (periplasm) (EC 3.6.3.5), encoded by WP_062036593.1.
- Zinc [periplasm] → Zinc [cytosol]. Zinc transport in via permease (no H+), encoded by WP_062035481.1.
- Zinc [cytosol] + H+ [periplasm] → H+ [cytosol] + Zinc [periplasm]. Zinc (Zn+2) transport out via proton antiport (periplasm), encoded by WP_005328806.1 or WP_062035504.1.

Genes: WP_062036593.1, WP_005328806.1, WP_062035504.1, WP_062035481.1, WP_005325324.1, WP_062035403.1, ychF, obgE, WP_062037191.1, WP_005325330.1, WP_005325331.1, WP_062035394.1, WP_062035396.1, WP_062035398.1, WP_062035538.1, WP_062035330.1